UMP biosynthesis via de novo pathway in Atribacter laminatus

Class: Pyrimidine metabolism. Proteins placed by automatic annotation (unreviewed entries).

Sub-pathway: (S)-dihydroorotate from bicarbonate
Step 1 of 3: carbamoyl-phosphate synthase (glutamine-hydrolyzing) (EC 6.3.5.5); glutaminase (EC 3.5.1.2). Genes: carA (RT761_01536, A0A7T1F2S6)
  hydrogencarbonate + L-glutamine + 2 ATP + H2O = carbamoyl phosphate + L-glutamate + 2 ADP + phosphate + 2 H(+) [RHEA:18633]
  L-glutamine + H2O = L-glutamate + NH4(+) [RHEA:15889]
Step 1 of 3: carbamoyl-phosphate synthase (glutamine-hydrolyzing) (EC 6.3.5.5); carbamoyl-phosphate synthase (ammonia) (EC 6.3.4.16). Genes: carB (RT761_01537, A0A7T1ALW5)
  hydrogencarbonate + L-glutamine + 2 ATP + H2O = carbamoyl phosphate + L-glutamate + 2 ADP + phosphate + 2 H(+) [RHEA:18633]
  hydrogencarbonate + NH4(+) + 2 ATP = carbamoyl phosphate + 2 ADP + phosphate + 2 H(+) [RHEA:18029]
Step 2 of 3: aspartate carbamoyltransferase (EC 2.1.3.2). Genes: pyrB (RT761_00275, A0A7T1AJI6)
  carbamoyl phosphate + L-aspartate = N-carbamoyl-L-aspartate + phosphate + H(+) [RHEA:20013]
Step 3 of 3: dihydroorotase (EC 3.5.2.3). Genes: pyrC (RT761_00274, A0A7T1AJI9)
  (S)-dihydroorotate + H2O = N-carbamoyl-L-aspartate + H(+) [RHEA:24296]

Sub-pathway: UMP from orotate
Step 1 of 2: orotate phosphoribosyltransferase (EC 2.4.2.10). Genes: pyrE (RT761_00270, A0A7T1F1U5)
  orotidine 5'-phosphate + diphosphate = orotate + 5-phospho-alpha-D-ribose 1-diphosphate [RHEA:10380]
Step 2 of 2: orotidine-5'-phosphate decarboxylase (EC 4.1.1.23). Genes: pyrF (RT761_00273, A0A7T1AJJ9)
  orotidine 5'-phosphate + H(+) = UMP + CO2 [RHEA:11596]

Not placed at a step:
Member. Genes: pyrD (RT761_00271, A0A7T1AJI3)
  (S)-dihydroorotate + A = orotate + AH2 [RHEA:18073]
Other members. Genes: pyrDB (RT761_00819, A0A7T1AKK0)
